Trehalose biosynthesis in Lutzomyia longipalpis

Class: Glycan biosynthesis. Proteins placed by automatic annotation (unreviewed entries).

Member: trehalose-phosphatase (EC 3.1.3.12). Genes: LLOJ004047 (A0A1B0CHY5)
  alpha,alpha-trehalose 6-phosphate + H2O = alpha,alpha-trehalose + phosphate [RHEA:23420]
